Pathway: Pathways of neurodegeneration - multiple diseases - Pteronotus mesoamericanus (Parnell's mustached bat) (part 2 of 2)
KEGG pathway ppam05022
Organism: Pteronotus mesoamericanus (Parnell's mustached bat) (Eukaryotes > Animals > Mammals > Chiroptera)
Projected from a reference pathway through KEGG orthologs, so not all of it need apply to this organism.

Genes
129071519: cytochrome c oxidase subunit 6b [K02267]
WNT3 (129071521): proto-oncogene Wnt-3 [K00312]
MAPT (129071577): microtubule-associated protein tau isoform X1 [K04380]
WNT9B (129071596): protein Wnt-9b [K01064]
WNT7A (129071686): protein Wnt-7a [K00572]
NDUFB4 (129071855): NADH dehydrogenase [ubiquinone] 1 beta subcomplex subunit 4 [K03960]
GPX8 (129071943): probable glutathione peroxidase 8 [K00432; EC 1.11.1.9]
NDUFS4 (129071966): NADH dehydrogenase [ubiquinone] iron-sulfur protein 4, mitochondrial [K03937]
RPS27A (129072049): ubiquitin-40S ribosomal protein S27a [K02977]
IL1A (129072125): interleukin-1 alpha [K04383]
IL1B (129072126): interleukin-1 beta [K04519]
DNAH2 (129072179): dynein axonemal heavy chain 2 [K10408]
129072246: cytochrome c oxidase subunit 6b [K02267]
DLG4 (129072307): disks large homolog 4 isoform X1 [K11828]
DVL2 (129072308): segment polarity protein dishevelled homolog DVL-2 isoform X1 [K02353]
PSMB6 (129072336): proteasome subunit beta type-6 [K02738; EC 3.4.25.1]
UBE2G1 (129072373): ubiquitin-conjugating enzyme E2 G1 [K10575; EC 2.3.2.23]
ATP2A3 (129072376): sarcoplasmic/endoplasmic reticulum calcium ATPase 3 isoform X1 [K05853; EC 7.2.2.10]
FZD3 (129072540): frizzled-3 [K02329]
GRIA2 (129072576): glutamate receptor 2 isoform X1 [K05198]
PPID (129072581): peptidyl-prolyl cis-trans isomerase D [K05864; EC 5.2.1.8]
WNT11 (129072640): protein Wnt-11 [K01384]
NDUFC2 (129072781): NADH dehydrogenase [ubiquinone] 1 subunit C2 [K03968]
FZD4 (129072819): frizzled-4 [K02354]
GRM5 (129072823): metabotropic glutamate receptor 5 isoform X1 [K04604]
NOX4 (129072826): NADPH oxidase 4 [K21423; EC 1.6.3.-]
BECN2 (129072892): beclin-2 [K08334]
CACNA1S (129072943): voltage-dependent L-type calcium channel subunit alpha-1S [K04857]
CAPN2 (129072993): calpain-2 catalytic subunit [K03853; EC 3.4.22.53]
PSEN2 (129073012): presenilin-2 isoform X1 [K04522; EC 3.4.23.-]
DNAH14 (129073091): dynein axonemal heavy chain 14 [K10408]
MAP1LC3C (129073096): microtubule-associated proteins 1A/1B light chain 3C [K10435]
HRAS (129073113): GTPase HRas isoform X1 [K02833]
PSMD13 (129073146): 26S proteasome non-ATPase regulatory subunit 13 [K03039]
129073196: LOW QUALITY PROTEIN: tubulin alpha chain-like [K07374]
129073218: RNA-binding protein FUS [K13098]
129073328: casein kinase 1, alpha [K08957; EC 2.7.11.1]
GRIA3 (129073349): glutamate receptor 3 [K05199]
WNT5B (129073424): protein Wnt-5b [K00444]
CACNA1C (129073529): voltage-dependent L-type calcium channel subunit alpha-1C [K04850]
IFT57 (129073583): intraflagellar transport protein 57 homolog [K04638]
129073618: peptidyl-prolyl isomerase D [K05864; EC 5.2.1.8]
129073752: F-type H+-transporting ATPase subunit delta [K02134]
129073755: F-type H+-transporting ATPase subunit delta [K02134]
129073794: NADH dehydrogenase (ubiquinone) 1 alpha subcomplex subunit 3 [K03947]
ADRM1 (129073845): proteasomal ubiquitin receptor ADRM1 [K06691]
DNAH6 (129073944): dynein axonemal heavy chain 6 [K10408]
129073953: ubiquitin-conjugating enzyme E2 L3 [K04552; EC 2.3.2.23]
129073965: NADH dehydrogenase (ubiquinone) 1 beta subcomplex subunit 6 [K03962]
PSMB5 (129074040): proteasome subunit beta type-5 [K02737; EC 3.4.25.1]
SOD1 (129074132): superoxide dismutase [Cu-Zn] [K04565; EC 1.15.1.1]
NDUFA9 (129074234): NADH dehydrogenase [ubiquinone] 1 alpha subcomplex subunit 9, mitochondrial [K03953]
ATP5PO (129074314): ATP synthase subunit O, mitochondrial [K02137]
129074346: cytochrome c oxidase subunit 7b [K02271]
NDUFS6 (129074405): NADH dehydrogenase [ubiquinone] iron-sulfur protein 6, mitochondrial [K03939]
129074425: 26S proteasome regulatory subunit N10 [K03029]
129074435: LOW QUALITY PROTEIN: ataxin-3-like [K11863; EC 3.4.22.-]
SDHA (129074559): succinate dehydrogenase [ubiquinone] flavoprotein subunit, mitochondrial isoform X1 [K00234; EC 1.3.5.1]
WDR41 (129074630): WD repeat-containing protein 41 [K23610]
129074665: cytochrome c oxidase subunit 7c [K02272]
DNAH5 (129074717): dynein axonemal heavy chain 5 [K10408]
129074723: cytochrome c oxidase subunit 6b [K02267]
SLC6A3 (129074725): LOW QUALITY PROTEIN: sodium-dependent dopamine transporter [K05036]
NDUFV3 (129074799): NADH dehydrogenase [ubiquinone] flavoprotein 3, mitochondrial isoform X1 [K03944]
UBA52 (129074851): ubiquitin-60S ribosomal protein L40 [K02927]
NEFM (129074898): neurofilament medium polypeptide [K04573]
NEFL (129074901): neurofilament light polypeptide [K04572]
RAB8A (129074944): ras-related protein Rab-8A [K07901]
NDUFA13 (129075001): NADH dehydrogenase [ubiquinone] 1 alpha subcomplex subunit 13 [K11353]
PPP3CC (129075010): serine/threonine-protein phosphatase 2B catalytic subunit gamma isoform isoform X1 [K04348; EC 3.1.3.16]
UBE2G2 (129075092): ubiquitin-conjugating enzyme E2 G2 [K04555; EC 2.3.2.23]
129075104: 26S proteasome regulatory subunit T2 [K03062]
ATXN1L (129075221): ataxin-1-like [K23616]
PSMD7 (129075229): 26S proteasome non-ATPase regulatory subunit 7 [K03038]
CSNK2A2 (129075298): casein kinase II subunit alpha' [K03097; EC 2.7.11.1]
APP (129075422): amyloid-beta precursor protein isoform X1 [K04520]
129075435: dynactin 6 [K10428]
129075451: 26S proteasome regulatory subunit N12 [K03031]
129075491: voltage-dependent anion channel protein 3 [K15041]
ATP5PF (129075499): ATP synthase-coupling factor 6, mitochondrial [K02131]
129075535: LOW QUALITY PROTEIN: ubiquitin-60S ribosomal protein L40-like [K02927]
CASP9 (129075586): caspase-9 [K04399; EC 3.4.22.62]
SDHB (129075622): succinate dehydrogenase [ubiquinone] iron-sulfur subunit, mitochondrial [K00235; EC 1.3.5.1]
TNFRSF1B (129075646): tumor necrosis factor receptor superfamily member 1B [K05141]
MFN2 (129075648): mitofusin-2 [K06030; EC 3.6.5.-]
MTOR (129075656): serine/threonine-protein kinase mTOR [K07203; EC 2.7.11.1]
TARDBP (129075660): TAR DNA-binding protein 43 [K23600]
PARK7 (129075687): Parkinson disease protein 7 [K05687; EC 3.5.1.124]
129075707: voltage-dependent anion channel protein 3 [K15041]
129075737: 3-hydroxyacyl-CoA dehydrogenase type-2-like [K08683; EC 1.1.1.35, 1.1.1.178]
ATP5F1B (129075788): ATP synthase subunit beta, mitochondrial [K02133; EC 7.1.2.2]
COXFA4L2 (129075808): NADH dehydrogenase [ubiquinone] 1 alpha subcomplex subunit 4-like 2 [K03948]
DDIT3 (129075812): DNA damage-inducible transcript 3 protein [K04452]
DCTN2 (129075816): dynactin subunit 2 [K10424]
KIF5A (129075817): kinesin heavy chain [K10396; EC 5.6.1.3]
TBK1 (129075846): serine/threonine-protein kinase TBK1 [K05410; EC 2.7.11.10]
129075999: NADH dehydrogenase (ubiquinone) 1 alpha subcomplex subunit 7 [K03951]
NDUFA1 (129076111): NADH dehydrogenase [ubiquinone] 1 alpha subcomplex subunit 1 [K03945]
SLC25A5 (129076152): ADP/ATP translocase 2 [K05863]
129076160: ubiquitin-60S ribosomal protein L40-like isoform X1 [K02927]
129076256: charged multivesicular body protein 2b-like [K12192]
MAP3K10 (129076640): mitogen-activated protein kinase kinase kinase 10 isoform X1 [K04418; EC 2.7.11.25]
PSMC4 (129076643): 26S proteasome regulatory subunit 6B [K03063]
MFN1 (129076652): mitofusin-1 [K21356; EC 3.6.5.-]
PRKCB (129076731): protein kinase C beta type isoform X1 [K19662; EC 2.7.11.13]
NDUFB5 (129076733): NADH dehydrogenase [ubiquinone] 1 beta subcomplex subunit 5, mitochondrial [K03961]
DCTN5 (129076735): dynactin subunit 5 [K10427]
NDUFAB1 (129076737): acyl carrier protein, mitochondrial [K03955]
129076751: cytochrome b-c1 complex subunit 2, mitochondrial [K00415]
DNAH3 (129076756): dynein axonemal heavy chain 3 [K10408]
129076768: LOW QUALITY PROTEIN: ubiquitin-60S ribosomal protein L40-like [K02927]
DVL3 (129077014): segment polarity protein dishevelled homolog DVL-3 [K02353]
PSMD2 (129077083): 26S proteasome non-ATPase regulatory subunit 2 [K03028]
WNT8B (129077118): protein Wnt-8b [K00714]
NDUFB8 (129077119): NADH dehydrogenase [ubiquinone] 1 beta subcomplex subunit 8, mitochondrial [K03964]
ACTR1A (129077142): alpha-centractin [K16575]
FRAT1 (129077272): proto-oncogene FRAT1 [K03069]
FRAT2 (129077273): GSK-3-binding protein FRAT2 [K03096]
CASP7 (129077317): caspase-7 [K04397; EC 3.4.22.60]
HTT (129077491): huntingtin [K04533]
UCHL1 (129077648): LOW QUALITY PROTEIN: ubiquitin carboxyl-terminal hydrolase isozyme L1 [K05611; EC 3.4.19.12]
129077717: cytochrome c oxidase subunit 7b [K02271]
KIF5B (129077757): kinesin-1 heavy chain isoform X1 [K10396; EC 5.6.1.3]
CSNK1E (129077820): casein kinase I [K08960; EC 2.7.11.1]
ATF4 (129077836): cyclic AMP-dependent transcription factor ATF-4 [K04374]
NDUFA6 (129077877): NADH dehydrogenase [ubiquinone] 1 alpha subcomplex subunit 6 [K03950]
129077881: cytochrome c oxidase subunit 6b [K02267]
WNT7B (129077914): protein Wnt-7b [K00572]
DNAL4 (129077931): dynein axonemal light chain 4 [K10412]
129077999: cytochrome c oxidase subunit 6a [K02266]
FUS (129078007): RNA-binding protein FUS isoform X1 [K13098]
MAPK3 (129078069): mitogen-activated protein kinase 3 [K04371; EC 2.7.11.24]
ATXN2L (129078080): ataxin-2-like protein isoform X1 [K23625]
ATP2A1 (129078083): sarcoplasmic/endoplasmic reticulum calcium ATPase 1 isoform X1 [K05853; EC 7.2.2.10]
MAP2K2 (129078155): dual specificity mitogen-activated protein kinase kinase 2 [K04369; EC 2.7.12.2]
VCP (129078190): transitional endoplasmic reticulum ATPase isoform X1 [K13525]
SIGMAR1 (129078195): sigma non-opioid intracellular receptor 1 [K20719]
DCTN3 (129078196): dynactin subunit 3 [K10425]
NDUFB6 (129078219): NADH dehydrogenase [ubiquinone] 1 beta subcomplex subunit 6 [K03962]
129078244: guanine nucleotide-binding protein G(q) subunit alpha [K04634]
129078413: ras-related C3 botulinum toxin substrate 1-like [K04392]
DNAI1 (129078474): dynein axonemal intermediate chain 1 [K10409]
MAP2K7 (129078555): dual specificity mitogen-activated protein kinase kinase 7 isoform X1 [K04431; EC 2.7.12.2]
NDUFA7 (129078572): NADH dehydrogenase [ubiquinone] 1 alpha subcomplex subunit 7 [K03951]
129078685: LOW QUALITY PROTEIN: cytochrome b-c1 complex subunit 2, mitochondrial-like [K00415]
PIK3C3 (129078690): phosphatidylinositol 3-kinase catalytic subunit type 3 isoform X1 [K00914; EC 2.7.1.137]
ATP5F1A (129078697): ATP synthase subunit alpha, mitochondrial [K02132]
CALML6 (129078752): calmodulin-like protein 6 [K02183]
BCL2 (129078764): apoptosis regulator Bcl-2 isoform X1 [K02161]
129078846: ubiquitin-conjugating enzyme E2 L3 [K04552; EC 2.3.2.23]
PSMA8 (129078868): proteasome subunit alpha-type 8 isoform X1 [K02731; EC 3.4.25.1]
WNT9A (129079070): protein Wnt-9a isoform X1 [K01064]
WNT3A (129079093): protein Wnt-3a [K00312]
129079112: 26S proteasome regulatory subunit T1 [K03061]
TUBB4B (129079143): tubulin beta-4B chain [K07375]
GRIN1 (129079149): glutamate receptor ionotropic, NMDA 1 isoform X1 [K05208]
DVL1 (129079202): segment polarity protein dishevelled homolog DVL-1 isoform X1 [K02353]
HSPA5 (129079269): endoplasmic reticulum chaperone BiP [K09490; EC 5.6.1.10]
UBE2J2 (129079274): ubiquitin-conjugating enzyme E2 J2 [K04554; EC 2.3.2.23]
PSMB7 (129079275): proteasome subunit beta type-7 [K02739; EC 3.4.25.1]
NDUFA8 (129079300): NADH dehydrogenase [ubiquinone] 1 alpha subcomplex subunit 8 [K03952]
CHRM3 (129079421): muscarinic acetylcholine receptor M3 [K04131]
RYR2 (129079449): ryanodine receptor 2 [K04962]
CACNA1B (129079505): voltage-dependent N-type calcium channel subunit alpha-1B [K04849]
TRAF2 (129079528): TNF receptor-associated factor 2 [K03173; EC 2.3.2.27]
PPP3R2 (129079661): calcineurin subunit B type 2 [K06268]
SLC25A6 (129079754): ADP/ATP translocase 3 [K05863]
129079903: ubiquitin-conjugating enzyme E2 L3 [K04552; EC 2.3.2.23]
CHMP2B (129079947): charged multivesicular body protein 2b [K12192]
NDUFS7 (129080072): NADH dehydrogenase [ubiquinone] iron-sulfur protein 7, mitochondrial isoform X1 [K03940; EC 7.1.1.2]
ATP5MC1 (129080120): ATP synthase F(0) complex subunit C1, mitochondrial [K02128]
129080325: tubulin alpha-1D chain [K07374]
129080327: LOW QUALITY PROTEIN: tubulin alpha-4A chain-like [K07374]
FZD5 (129080389): frizzled-5 [K02375]
NDUFS1 (129080402): NADH-ubiquinone oxidoreductase 75 kDa subunit, mitochondrial [K03934; EC 7.1.1.2]
FZD7 (129080422): frizzled-7 [K02432]
ALS2 (129080424): alsin isoform X1 [K04575]
NDUFB3 (129080430): NADH dehydrogenase [ubiquinone] 1 beta subcomplex subunit 3 [K03959]
CAT (129080471): catalase [K03781; EC 1.11.1.6]
129080483: NADH dehydrogenase (ubiquinone) 1 beta subcomplex subunit 4 [K03960]
BDNF (129080496): brain-derived neurotrophic factor [K04355]
PSMA1 (129080541): proteasome subunit alpha type-1 [K02725; EC 3.4.25.1]
ACTR1B (129080567): beta-centractin [K16575]
129080578: cytochrome c oxidase subunit 5b [K02265]
129080585: LOW QUALITY PROTEIN: casein kinase II subunit alpha-like [K03097; EC 2.7.11.1]
WNT10A (129080634): protein Wnt-10a [K01357]
WNT6 (129080635): protein Wnt-6 [K00445]
129080666: F-type H+-transporting ATPase subunit gamma [K02136]
CASP8 (129080711): caspase-8 [K04398; EC 3.4.22.61]
129080851: tubulin alpha-1A chain-like [K07374]
TUBA8 (129080992): tubulin alpha-8 chain [K07374]
129081117: peptidyl-prolyl isomerase D [K05864; EC 5.2.1.8]
BID (129081160): BH3-interacting domain death agonist [K04726]
AXIN1 (129081256): axin-1 isoform X1 [K02157]
PPP3R1 (129081330): calcineurin subunit B type 1 [K06268]
RAB1A (129081340): ras-related protein Rab-1A [K07874]
NDUFS3 (129081425): NADH dehydrogenase [ubiquinone] iron-sulfur protein 3, mitochondrial [K03936; EC 7.1.1.2]
PSMC3 (129081429): 26S proteasome regulatory subunit 6A [K03065]
ATG13 (129081446): autophagy-related protein 13 isoform X1 [K08331]
AMBRA1 (129081447): activating molecule in BECN1-regulated autophagy protein 1 isoform X1 [K17985]
NDUFA3 (129081580): NADH dehydrogenase [ubiquinone] 1 alpha subcomplex subunit 3 [K03947]
PRKCG (129081586): protein kinase C gamma type isoform X1 [K19663; EC 2.7.11.13]
129081642: ubiquinol-cytochrome c reductase subunit 10 [K00420]
TUBB6 (129081661): tubulin beta-6 chain isoform X1 [K07375]
APC2 (129081677): adenomatous polyposis coli protein 2 isoform X1 [K02085]
NDUFV2 (129081681): NADH dehydrogenase [ubiquinone] flavoprotein 2, mitochondrial [K03943; EC 7.1.1.2]
PTGS2 (129081870): prostaglandin G/H synthase 2 [K11987; EC 1.14.99.1]
PSMA6 (129081886): proteasome subunit alpha type-6 isoform X1 [K02730; EC 3.4.25.1]
FASLG (129081899): tumor necrosis factor ligand superfamily member 6 [K04389]
ATF6 (129082078): cyclic AMP-dependent transcription factor ATF-6 alpha isoform X1 [K09054]
SDHC (129082086): succinate dehydrogenase cytochrome b560 subunit, mitochondrial [K00236]
TOMM40L (129082087): mitochondrial import receptor subunit TOM40B [K11518]
NDUFS2 (129082090): NADH dehydrogenase [ubiquinone] iron-sulfur protein 2, mitochondrial [K03935; EC 7.1.1.2]
129082218: cytochrome c [K08738]
C9orf72 (129082349): guanine nucleotide exchange factor C9orf72 homolog [K23609]
129082512: cytochrome c oxidase subunit 6b [K02267]
PSMA4 (129082584): proteasome subunit alpha type-4 [K02728; EC 3.4.25.1]
TOMM40 (129082846): mitochondrial import receptor subunit TOM40 homolog [K11518]
KLC3 (129082857): kinesin light chain 3 [K10407]
CALM3 (129082875): calmodulin-3 [K02183]
GRIN2D (129082896): glutamate receptor ionotropic, NMDA 2D [K05212]
BAX (129082924): apoptosis regulator BAX [K02159]
129083132: cytochrome c oxidase subunit 4 [K02263]
MAP1LC3B (129083136): microtubule-associated proteins 1A/1B light chain 3B [K10435]
129083194: cytochrome c oxidase subunit 6b [K02267]
129083211: cytochrome c oxidase subunit 7a [K02270]
PSMD8 (129083233): 26S proteasome non-ATPase regulatory subunit 8 [K03031]
RYR1 (129083234): ryanodine receptor 1 isoform X1 [K04961]
STX1A (129083421): syntaxin-1A [K04560]
FZD9 (129083423): frizzled-9 [K02842]
129083450: cytochrome c [K08738]
129083503: LOW QUALITY PROTEIN: ADP\/ATP translocase 2-like [K05863]
129083505: F-type H+-transporting ATPase subunit d [K02138]
NDUFB10 (129083592): NADH dehydrogenase [ubiquinone] 1 beta subcomplex subunit 10 [K03966]
TRAP1 (129083640): heat shock protein 75 kDa, mitochondrial isoform X1 [K09488]
GRIN2A (129083674): glutamate receptor ionotropic, NMDA 2A [K05209]
HIP1 (129083786): huntingtin-interacting protein 1 isoform X1 [K04559]
SNCAIP (129083876): synphilin-1 [K04558]
APC (129083908): adenomatous polyposis coli protein isoform X1 [K02085]
129084168: microtubule-associated protein 1 light chain [K10435]
129084220: ubiquinol-cytochrome c reductase subunit 7 [K00417]
129084242: cytochrome c oxidase subunit 6c [K02268]
FZD6 (129084260): frizzled-6 isoform X1 [K02376]
DERL1 (129084304): derlin-1 [K11519]
NDUFB9 (129084321): NADH dehydrogenase [ubiquinone] 1 beta subcomplex subunit 9 [K03965]
129084412: ubiquinol-cytochrome c reductase cytochrome c1 subunit [K00413]
129084433: cytochrome c [K08738]
129084580: calmodulin-like [K02183]
ATG101 (129084586): autophagy-related protein 101 [K19730]
PRPH (129084665): peripherin [K07607]
WNT1 (129084670): proto-oncogene Wnt-1 [K03209]
WNT10B (129084671): protein Wnt-10b [K01357]
129084707: ubiquitin-like [K02927]
129084713: dynactin 4 [K10426]
ATP5MC2 (129084810): ATP synthase F(0) complex subunit C2, mitochondrial [K02128]
TUBA1C (129084868): tubulin alpha-1C chain [K07374]
129084869: cytochrome c oxidase subunit 7b [K02271]
129084870: tubulin alpha-1A chain [K07374]
129084873: tubulin alpha-1B chain [K07374]
TUBAL3 (129084896): tubulin alpha chain-like 3 [K07374]
LRRK2 (129084928): leucine-rich repeat serine/threonine-protein kinase 2 [K08844; EC 2.7.11.1]
ITPR2 (129084965): inositol 1,4,5-trisphosphate receptor type 2 [K04959]
KRAS (129084969): GTPase KRas isoform X1 [K07827]
GRIN2B (129085005): glutamate receptor ionotropic, NMDA 2B [K05210]
LRP6 (129085017): low-density lipoprotein receptor-related protein 6 isoform X1 [K03068]
DKK2 (129085305): dickkopf-related protein 2 [K02165]
NFKB1 (129085322): nuclear factor NF-kappa-B p105 subunit isoform X1 [K02580]
PPP3CA (129085325): protein phosphatase 3 catalytic subunit alpha isoform X1 [K04348; EC 3.1.3.16]
SNCA (129085354): alpha-synuclein [K04528]
MAPK10 (129085376): mitogen-activated protein kinase 10 isoform X1 [K04440; EC 2.7.11.24]
ATXN1 (129085489): ataxin-1 [K23616]
129085542: LOW QUALITY PROTEIN: tubulin beta-2B chain-like [K07375]
129085543: LOW QUALITY PROTEIN: tubulin beta-2A chain-like [K07375]
EIF2AK3 (129085559): LOW QUALITY PROTEIN: eukaryotic translation initiation factor 2-alpha kinase 3 [K08860; EC 2.7.11.1]
129085704: LOW QUALITY PROTEIN: ADP\/ATP translocase 2-like [K05863]
SDHD (129085977): succinate dehydrogenase [ubiquinone] cytochrome b small subunit, mitochondrial [K00237]
FZD8 (129086008): frizzled-8 [K02375]
GRIA4 (129086015): glutamate receptor 4 isoform X1 [K05200]
129086067: LOW QUALITY PROTEIN: inactive caspase-12-like [K04741; EC 3.4.22.-]
129086072: cytochrome c oxidase subunit 7b [K02271]
SEPTIN5 (129086223): septin-5 isoform X1 [K04557]
MAPK1 (129086248): mitogen-activated protein kinase 1 [K04371; EC 2.7.11.24]
129086316: LOW QUALITY PROTEIN: tubulin alpha-3 chain-like [K07374]
129086325: tubulin alpha-3 chain [K07374]
UBE2L3 (129086333): ubiquitin-conjugating enzyme E2 L3 [K04552; EC 2.3.2.23]
DNAI2 (129086435): dynein axonemal intermediate chain 2 isoform X1 [K11143]
ATP5PD (129086489): ATP synthase subunit d, mitochondrial [K02138]
DNAH17 (129086518): dynein axonemal heavy chain 17 [K10408]
129086576: calmodulin-alpha-like [K02183]
FZD2 (129086682): frizzled-2 [K02235]
GRIN2C (129086684): glutamate receptor ionotropic, NMDA 2C [K05211]
CDK5 (129086762): cyclin-dependent kinase 5 [K02090; EC 2.7.11.22]
HTRA2 (129086785): serine protease HTRA2, mitochondrial [K08669; EC 3.4.21.108]
DCTN1 (129086806): dynactin subunit 1 isoform X1 [K04648]
HAP1 (129086958): LOW QUALITY PROTEIN: huntingtin-associated protein 1 [K04647]
PSMB3 (129086975): proteasome subunit beta type-3 [K02735; EC 3.4.25.1]
BECN1 (129087026): beclin-1 [K08334]
PSMD3 (129087043): 26S proteasome non-ATPase regulatory subunit 3 [K03033]
ATP5F1C (129087071): ATP synthase subunit gamma, mitochondrial isoform X1 [K02136]
FZD10 (129087122): frizzled-10 [K02842]
XBP1 (129087130): LOW QUALITY PROTEIN: X-box-binding protein 1 [K09027]
UBC (129087151): LOW QUALITY PROTEIN: polyubiquitin-C [K08770]
DNAH10 (129087185): dynein axonemal heavy chain 10 [K10408]
PSMD9 (129087283): 26S proteasome non-ATPase regulatory subunit 9 [K06693]
ATP2A2 (129087287): sarcoplasmic/endoplasmic reticulum calcium ATPase 2 [K05853; EC 7.2.2.10]
CALML3 (129087301): calmodulin-like protein 3 [K02183]
NOS1 (129087355): nitric oxide synthase, brain [K13240; EC 1.14.13.39]
129087380: ubiquinol-cytochrome c reductase subunit 9 [K00419]
ATXN2 (129087398): ataxin-2 isoform X1 [K23625]
ULK1 (129087425): serine/threonine-protein kinase ULK1 [K21357; EC 2.7.11.1]
NEFH (129087465): neurofilament heavy polypeptide [K04574]
129087477: cytochrome c oxidase subunit 6a [K02266]
129087602: cytochrome b-c1 complex subunit 1, mitochondrial [K00414]
ITPR1 (129087685): inositol 1,4,5-trisphosphate receptor type 1 isoform X1 [K04958]
GPX1 (129087736): glutathione peroxidase 1 [K00432; EC 1.11.1.9]
UBA7 (129087803): ubiquitin-like modifier-activating enzyme 7 [K10698; EC 6.2.1.45]
129087868: cytochrome c oxidase subunit 7a [K02270]
RB1CC1 (129087922): RB1-inducible coiled-coil protein 1 isoform X1 [K17589]
129088062: ubiquitin-60S ribosomal protein L40-like [K02927]
PSMB1 (129088087): proteasome subunit beta type-1 [K02732; EC 3.4.25.1]
129088211: ubiquitin-40S ribosomal protein S27a-like [K02977]
CTNNB1 (129088214): catenin beta-1 isoform X1 [K02105]
PRKN (129088228): E3 ubiquitin-protein ligase parkin [K04556; EC 2.3.2.31]
CACNA1D (129088299): voltage-dependent L-type calcium channel subunit alpha-1D isoform X1 [K04851]
DNAH1 (129088328): dynein axonemal heavy chain 1 [K10408]
RAB5A (129088376): ras-related protein Rab-5A [K07887]
129088401: cytochrome c oxidase subunit 7c [K02272]
RAF1 (129088423): RAF proto-oncogene serine/threonine-protein kinase isoform X1 [K04366; EC 2.7.11.1]
PIK3R4 (129088426): phosphoinositide 3-kinase regulatory subunit 4 isoform X1 [K08333; EC 2.7.11.1]
PSMD6 (129088511): 26S proteasome non-ATPase regulatory subunit 6 isoform X1 [K03037]
WNT5A (129088518): protein Wnt-5a [K00444]
129088538: F-type H+-transporting ATPase subunit c [K02128]

Compounds on the reference map, across all species
H2O; ATP; ADP; Orthophosphate; Peptide; Diphosphate; Protein; AMP; L-Glutamate; Hydrogen peroxide; L-Arginine; Copper; Calcium cation; Diacylglycerol; Nitric oxide; Superoxide; D-myo-Inositol 1,4,5-trisphosphate; Sodium cation; Acetylcholine; 1-Phosphatidyl-1D-myo-inositol 3-phosphate; 1-Methyl-4-phenyl-1,2,3,6-tetrahydropyridine; Rotenone; 1-Methyl-4-phenylpyridinium; Maneb; Amyloid beta protein 40; Amyloid beta protein 42; Hydroxyl radical; Peroxynitrite; [Protein]-N(epsilon)-(carboxymethyl)lysine; [Protein]-N(epsilon)-(carboxyethyl)lysine; [Protein]-pyrraline; [Protein]-pentosidine

Related pathways
Oxidative phosphorylation; Proteasome; Calcium signaling pathway; Ubiquitin mediated proteolysis; Mitophagy - animal; Autophagy - animal; Protein processing in endoplasmic reticulum; Lysosome biogenesis; Apoptosis; Wnt signaling pathway; Glutamatergic synapse; AGE-RAGE signaling pathway in diabetic complications
